Organism: Helianthus annuus
Source: MapMan bin assignment (PLAZA 5.0)

SPC endoplasmic signal peptidase complex (12):
HanXRQChr08g0207731, HanXRQChr09g0274991, HanXRQChr08g0222271, HanXRQChr12g0370541, HanXRQChr08g0222281, HanXRQChr01g0028551, HanXRQChr16g0500451, HanXRQChr14g0446391, HanXRQChr01g0004871, HanXRQChr10g0280961, HanXRQChr10g0290051, HanXRQChr13g0388121

Site-1 protease (1):
HanXRQChr10g0318611

Site-2 protease (1):
HanXRQChr14g0439851

Signal peptidase (8):
HanXRQChr06g0170001, HanXRQChr04g0099211, HanXRQChr16g0502771, HanXRQChr06g0165881, HanXRQChr13g0388471, HanXRQChr16g0522341, HanXRQChr08g0216751, HanXRQChr05g0136991

Gamma secretase complex (5):
HanXRQChr06g0178081, HanXRQChr09g0270261, HanXRQChr14g0433111, HanXRQChr15g0491331, HanXRQChr16g0532811

MapMan bin: Protein modification > targeting peptide maturation > endomembrane system
Identifier: 18.11.1
Parent bin: Protein modification > targeting peptide maturation
Child terms with annotated genes: Protein modification > targeting peptide maturation > endomembrane system > SPC endoplasmic signal peptidase complex (12); Protein modification > targeting peptide maturation > endomembrane system > site-1 protease (S1P) (1); Protein modification > targeting peptide maturation > endomembrane system > site-2 protease (S2P) (1); Protein modification > targeting peptide maturation > endomembrane system > signal peptidase (SPP) (8); Protein modification > targeting peptide maturation > endomembrane system > gamma secretase complex (5)
